Fatty acid biosynthesis in Mesorhizobium metallidurans STM 2683

Class: Lipid metabolism. Proteins placed by automatic annotation (unreviewed entries).

Member: enoyl-[acyl-carrier-protein] reductase (NADH) (EC 1.3.1.9). Genes: fabI (MESS2_110043, M5EHK6), fabI (MESS2_1030083, M5EU43)
  a 2,3-saturated acyl-[ACP] + NAD(+) = a (2E)-enoyl-[ACP] + NADH + H(+) [RHEA:10240]
Member: beta-ketoacyl-[acyl-carrier-protein] synthase III (EC 2.3.1.180). Genes: fabH (MESS2_310076, M5F3M2)
  malonyl-[ACP] + acetyl-CoA + H(+) = 3-oxobutanoyl-[ACP] + CO2 + CoA [RHEA:12080]
Member: 3-hydroxyacyl-[acyl-carrier-protein] dehydratase (EC 4.2.1.59); trans-2-decenoyl-[acyl-carrier-protein] isomerase (EC 5.3.3.14). Genes: fabA (MESS2_1030081, M5EEX1)
  a (3R)-hydroxyacyl-[ACP] = a (2E)-enoyl-[ACP] + H2O [RHEA:13097]
  (3R)-hydroxydecanoyl-[ACP] = (2E)-decenoyl-[ACP] + H2O [RHEA:41860]
  (2E)-decenoyl-[ACP] = (3Z)-decenoyl-[ACP] [RHEA:23568]
Member: 3-oxoacyl-[acyl-carrier-protein] reductase (EC 1.1.1.100). Genes: fabG (MESS2_220010, M5EPI1), nodG (MESS2_990012, M5EYZ0)
  a (3R)-hydroxyacyl-[ACP] + NADP(+) = a 3-oxoacyl-[ACP] + NADPH + H(+) [RHEA:17397]
Member: beta-ketoacyl-[acyl-carrier-protein] synthase I (EC 2.3.1.41); beta-ketoacyl-[acyl-carrier-protein] synthase II (EC 2.3.1.179). Genes: fabF (MESS2_220012, M5EPF8)
  a fatty acyl-[ACP] + malonyl-[ACP] + H(+) = a 3-oxoacyl-[ACP] + holo-[ACP] + CO2 [RHEA:22836]
  (9Z)-hexadecenoyl-[ACP] + malonyl-[ACP] + H(+) = 3-oxo-(11Z)-octadecenoyl-[ACP] + holo-[ACP] + CO2 [RHEA:55040]
Other members. Genes: acpP (MESS2_220011, M5EMQ0), accB (MESS2_350041, M5EPI6)
